One subsystem of 1031753.3 (emmamglass/ProbioticsAndWomensHealth), a genome-scale metabolic model of Campylobacter lanienae NCTC 13004: 7 reactions and 6 genes.
The model file names no subsystems; reactions are grouped by the subsystem or pathway that their identifiers have in BiGG, VMH, KEGG or MetaCyc, so a group may be only a fragment of its pathway.
The model names genes by KEGG entries, such as clx:CLAN_0292. These are probably homologs, not this organism's own genes.

- Malonyl-CoA + S-Adenosyl-L-methionine <=> Malonyl-CoA methyl ester + S-Adenosyl-homocysteine in the cytosol. S-Adenosyl-L-Methionine:Malonyl-Coa O-Methyltransferase (EC 2.1.1.197), encoded by clx:CLAN_0292.
- O-[S-(6-methoxycarbonylhexanoyl)pantetheine-4'-phosphoryl]-L-serine(1-) residue + H2O <=> 7-Hydroxy-7-oxoheptanoyl-[acyl-carrier protein] + Methanol in the cytosol. Pimelyl-[Acyl-Carrier Protein] Methyl Ester Hydrolase (EC 3.1.1.85), encoded by clx:CLAN_0291.
- BIOT + ATP => Biotinyl-5-AMP + PPi in the cytosol. Biotin:CoA ligase (AMP-forming) (EC 6.2.1.11, 6.3.4.10, 6.3.4.11), encoded by clx:CLAN_1227.
- Apo-[carboxylase] + Biotinyl-5-AMP <=> AMP + 2 H+ + Holo-[carboxylase] in the cytosol. Biotinyl-5'-AMP:apo-[carboxylase] ligase (AMP-forming) (EC 6.3.4.10, 6.3.4.11, 6.3.4.15), encoded by clx:CLAN_1227.
- Pimeloyl-CoA + L-Alanine + H+ <=> 8-Amino-7-oxononanoate + CoA + CO2 in the cytosol. 6-Carboxyhexanoyl-Coa:L-Alanine C-Carboxyhexanoyltransferase (Decarboxylating) (EC 2.3.1.47), encoded by clx:CLAN_0290.
- S-Adenosyl-L-methionine + 8-Amino-7-oxononanoate <=> 7-8-Diaminononanoate + S-Adenosyl-4-methylthio-2-oxobutanoate in the cytosol. 7,8-diaminonanoate transaminase (EC 2.6.1.62), encoded by clx:CLAN_0293.
- ATP + CO2 + 7-8-Diaminononanoate => Dethiobiotin + ADP + Phosphate + 3 H+ in the cytosol. 7,8-Diaminononanoate:carbon-dioxide cyclo-ligase (EC 6.3.3.3), encoded by clx:CLAN_0294.

Subsystem: Biotin metabolism